# Virion - Adenovirus - Lagenorhynchus albirostris (white-beaked dolphin)
KEGG pathway lalb03267
Organism: Lagenorhynchus albirostris (white-beaked dolphin) (Eukaryotes > Animals > Mammals > Artiodactyla)
Derived from the reference map by orthology, which does not show that the pathway is active here.
Class: Genetic Information Processing > Information processing in viruses

[Genes]
CD80 (132521185): CD80 antigen [K05412]
CD86 (132520577): CD86 antigen [K05413]
CXADR (132521275): coxsackievirus and adenovirus receptor [K06788]
